5-methoxycarbonylmethyl-2-thiouridine-tRNA biosynthesis in Crucibulum laeve

Class: tRNA modification. Proteins placed by automatic annotation (unreviewed entries).

Member: tRNA carboxymethyluridine synthase (EC 2.3.1.311). Genes: BDQ12DRAFT_686754 (A0A5C3LUV1)
  uridine(34) in tRNA + acetyl-CoA + S-adenosyl-L-methionine + H2O = 5-(carboxymethyl)uridine(34) in tRNA + 5'-deoxyadenosine + L-methionine + CoA + 2 H(+) [RHEA:61020]
Other members. Genes: URM1 (BDQ12DRAFT_693419, A0A5C3LFF5), BDQ12DRAFT_607492 (A0A5C3LXX7), NCS2 (BDQ12DRAFT_711752, A0A5C3M6X1), BDQ12DRAFT_678911 (A0A5C3M8C6), BDQ12DRAFT_646622 (A0A5C3M969), NCS6 (BDQ12DRAFT_621915, A0A5C3MCM4), BDQ12DRAFT_675243 (A0A5C3MGR9), BDQ12DRAFT_695293 (A0A5C3MM19)
